RNA processing > pre-RNA splicing > U2-type-intron-specific major spliceosome > U2 small nuclear ribonucleoprotein particle (snRNP) > snRNP-associated protein (SR140)
Spirodela polyrhiza, MapMan bin assignment (MapMan store resource 545)

Identifier: 16.1.1.2.9
Parent bin: RNA processing > pre-RNA splicing > U2-type-intron-specific major spliceosome > U2 small nuclear ribonucleoprotein particle (snRNP)

Genes assigned to this bin (1):
- spipo5g0010500
